EMBL GEMs Patulibacter minatonensis DSM 18081: Nucleotide Salvage Pathway
Organism: Patulibacter minatonensis DSM 18081
97 reactions and 57 genes.
The model file names no subsystems; reactions are grouped by the subsystem or pathway that their identifiers have in BiGG, VMH, KEGG or MetaCyc, so a group may be only a fragment of its pathway.

reaction | equation | compartment | EC | gene rule | PMID
Adenylate kinase | AMP + ATP <=> 2 ADP | cytosol | 2.7.4.3 | WP_026912959.1 | -
Adentylate kinase (GTP) | AMP + GTP <=> ADP + GDP | cytosol | 2.7.4.4 | WP_026912959.1 | -
Adenylate cyclase | ATP => CAMP + Diphosphate | cytosol | 4.6.1.1 | WP_026909415.1 or WP_026912949.1 or WP_036726195.1 or WP_051472286.1 | -
3',5'-cyclic-nucleotide phosphodiesterase | CAMP + H2O => AMP + H+ | cytosol | 3.1.4.53 | WP_026909486.1 or WP_051472214.1 | -
Adenine phosphoribosyltransferase | Adenine + 5-Phospho-alpha-D-ribose 1-diphosphate => AMP + Diphosphate | cytosol | 2.4.2.8 | WP_026912190.1 | -
ATP amine hydrolysis (spontaneous) | ATP + H+ + H2O => ITP + Ammonium | cytosol | 3.5.4.18 | none (spontaneous) | -
Adentylate kinase (ITP) | AMP + ITP <=> ADP + IDP | cytosol | - | WP_026912959.1 | -
Nucleoside-triphosphatase (ITP) | H2O + ITP => H+ + IDP + Phosphate | cytosol | 3.6.1.5 | WP_051472127.1 | -
Nucleoside triphosphate pyrophosphorylase (itp) | H2O + ITP => H+ + IMP + Diphosphate | cytosol | 3.6.1.8 | WP_026912793.1 or WP_051471623.1 | -
5'-nucleotidase (IMP) | H2O + IMP => Inosine + Phosphate | cytosol | 3.1.3.5 | WP_026912951.1 | -
Purine-nucleoside phosphorylase (Inosine) | Inosine + Phosphate <=> Hypoxanthine + Alpha-D-Ribose 1-phosphate | cytosol | 2.4.2.15 | - | -
Hypoxanthine dehydrogenase | H2O + Hypoxanthine + NAD+ => H+ + NADH + Xanthine | cytosol | 1.17.1.4 | WP_084269889.1 | -
Xanthine dehydrogenase | H2O + NAD+ + Xanthine => H+ + NADH + Urate | cytosol | 1.17.1.4 | WP_084269889.1 | -
Hypoxanthine phosphoribosyltransferase (Hypoxanthine) | Hypoxanthine + 5-Phospho-alpha-D-ribose 1-diphosphate => IMP + Diphosphate | cytosol | 2.4.2.8 | WP_026912873.1 | -
Purine-nucleoside phosphorylase (Deoxyinosine) | Deoxyinosine + Phosphate <=> 2-Deoxy-D-ribose 1-phosphate + Hypoxanthine | cytosol | 2.4.2.4 | - | -
Thymidine phosphorylase | Phosphate + Thymidine <=> 2-Deoxy-D-ribose 1-phosphate + Thymine | cytosol | 2.4.2.4 | - | -
Purine-nucleoside phosphorylase (Guanosine) | Guanosine + Phosphate <=> Guanine + Alpha-D-Ribose 1-phosphate | cytosol | 2.4.2.15 | - | -
Guanine deaminase | Guanine + H+ + H2O => Ammonium + Xanthine | cytosol | 3.5.4.3 | WP_026910528.1 | -
Guanine phosphoribosyltransferase | Guanine + 5-Phospho-alpha-D-ribose 1-diphosphate => GMP + Diphosphate | cytosol | 2.4.2.8 | WP_026912190.1 or WP_026912873.1 | -
Guanylate kinase (GMP:ATP) | ATP + GMP <=> ADP + GDP | cytosol | 2.7.4.8 | WP_026911941.1 or WP_026912746.1 | -
Pyrimidine-nucleoside phosphorylase (uracil) | Phosphate + Uridine <=> Alpha-D-Ribose 1-phosphate + Uracil | cytosol | 2.4.2.3 | WP_084270234.1 | -
Pyrimidine oxygenase | H+ + NADH + O2 + Uracil => NAD+ + Ureidoacrylate peracid | cytosol | - | - | -
Peroxyureidoacrylate hydrolase | H2O + Ureidoacrylate peracid => Carbamate + H+ + Peroxyaminoacrylate | cytosol | 3.5.1.110 | WP_026909836.1 | -
Carbamate deaminase | Carbamate + 2 H+ => CO2 + Ammonium | cytosol | 4.2.1.104 | none (spontaneous) | -
Peroxyaminoacrylate reductase | NADH + Peroxyaminoacrylate => 3-Aminoacrylate + H2O + NAD+ | cytosol | - | WP_051470992.1 or WP_051471783.1 | -
3-aminoacrylate hydrolase | 3-Aminoacrylate + H+ + H2O => Malonate semialdehyde + Ammonium | cytosol | 3.5.1.- | WP_084269400.1 | -
Uracil phosphoribosyltransferase | 5-Phospho-alpha-D-ribose 1-diphosphate + Uracil => Diphosphate + UMP | cytosol | 2.4.2.9 | WP_026911598.1 or WP_051472006.1 | -
5'-nucleotidase (UMP) | H2O + UMP => Phosphate + Uridine | cytosol | 3.1.3.5 | WP_026912951.1 or WP_051471293.1 | -
UMP kinase | ATP + UMP <=> ADP + UDP | cytosol | 2.7.4.4 | WP_026912202.1 or WP_051472145.1 | -
Cytosine deaminase | Cytosine + H+ + H2O => Ammonium + Uracil | cytosol | 3.5.4.1 | WP_026911118.1 or WP_051472298.1 | -
Cytidylate kinase (CMP) | ATP + CMP <=> ADP + CDP | cytosol | 2.7.4.25 | WP_051472145.1 | -
Nucleoside-diphosphate kinase (ATP:CDP) | ATP + CDP <=> ADP + CTP | cytosol | 2.7.4.6 | WP_026912756.1 or WP_026912959.1 | -
Nucleoside-triphosphatase (CTP) | CTP + H2O => CDP + H+ + Phosphate | cytosol | 3.6.1.5 | WP_051472127.1 | -
Pyruvate kinase(4) | CDP + H+ + Phosphoenolpyruvate => CTP + Pyruvate | cytosol | 2.7.1.40 | WP_026910147.1 | -
Nucleoside triphosphate pyrophosphorylase (ctp) | CTP + H2O => CMP + H+ + Diphosphate | cytosol | 3.6.1.8 | WP_036725807.1 or WP_051471623.1 | -
Ribonucleoside-diphosphate reductase (CDP) | CDP + Reduced thioredoxin => DCDP + H2O + Oxidized thioredoxin | cytosol | 1.17.4.1 | WP_026910054.1 or WP_051470920.1 or (WP_026910275.1 and WP_051471132.1) | -
Cytidylate kinase (dCMP) | ATP + DCMP <=> ADP + DCDP | cytosol | 2.7.4.25 | WP_051472145.1 | -
Nucleoside-diphosphate kinase (ATP:dCDP) | ATP + DCDP <=> ADP + DCTP | cytosol | 2.7.4.6 | WP_026912756.1 or WP_026912959.1 | -
DCTP deaminase | DCTP + H+ + H2O => DUTP + Ammonium | cytosol | 3.5.4.13 | WP_026910972.1 | -
DUTP diphosphatase | DUTP + H2O => DUMP + H+ + Diphosphate | cytosol | 3.6.1.23 | WP_036726108.1 or WP_051471623.1 | -
5'-nucleotidase (dUMP) | DUMP + H2O => Deoxyuridine + Phosphate | cytosol | 3.1.3.89 | WP_026912951.1 or WP_051471293.1 | -
Deoxyuridine kinase (ATP:Deoxyuridine) | ATP + Deoxyuridine => ADP + DUMP + H+ | cytosol | 2.7.1.21 | - | -
Thymidylate synthase | DUMP + 5,10-Methylenetetrahydrofolate => 7,8-Dihydrofolate + DTMP | cytosol | 2.1.1.45 | WP_026909900.1 | -
DTMP kinase | ATP + DTMP <=> ADP + DTDP | cytosol | 2.7.4.9 | WP_026909566.1 | -
Nucleoside-diphosphate kinase (ATP:dTDP) | ATP + DTDP <=> ADP + DTTP | cytosol | 2.7.4.6 | WP_026912756.1 or WP_026912959.1 | -
Nucleoside triphosphate pyrophosphorylase (dttp) | DTTP + H2O => DTMP + H+ + Diphosphate | cytosol | 3.6.1.19 | WP_051471623.1 | -
5'-nucleotidase (dTMP) | DTMP + H2O => Phosphate + Thymidine | cytosol | 3.1.3.89 | WP_026912951.1 or WP_051471293.1 | -
Uridylate kinase (dUMP) | ATP + DUMP <=> ADP + DUDP | cytosol | 2.7.4.9 | WP_026909566.1 or WP_026912202.1 or WP_051472145.1 | -
Nucleoside-diphosphate kinase (ATP:dUDP) | ATP + DUDP <=> ADP + DUTP | cytosol | 2.7.4.6 | WP_026912756.1 or WP_026912959.1 | -
Nucleoside triphosphate pyrophosphorylase (dctp) | DCTP + H2O => DCMP + H+ + Diphosphate | cytosol | 3.6.1.65 | WP_036725807.1 or WP_051471623.1 | -
5'-nucleotidase (dCMP) | DCMP + H2O => Deoxycytidine + Phosphate | cytosol | 3.1.3.89 | WP_026912951.1 | -
Diguanylate cyclase | 2 GTP => 2 Diphosphate + Cyclic diguanosine monophosphate | cytosol | - | WP_026910449.1 or WP_036725309.1 or WP_036725880.1 or WP_051471165.1 or WP_051471224.1 or WP_051471272.1 or WP_084269427.1 or WP_084270046.1 or WP_084270068.1 or WP_084270069.1 or WP_084270197.1 | -
GTP diphosphohydrolase | GTP + 2 H2O => GMP + 2 H+ + 2 Phosphate | cytosol | 3.6.1.5 | WP_084270382.1 | -
GTP amine hydrolysis (spontaneous) | GTP + H+ + H2O => Ammonium + XTP | cytosol | - | none (spontaneous) | -
Nucleoside triphosphate pyrophosphorylase (xtp) | H2O + XTP => H+ + Diphosphate + Xanthosine 5'-phosphate | cytosol | 3.6.1.66 | WP_026912793.1 | -
5'-nucleotidase (XMP) | H2O + Xanthosine 5'-phosphate => Phosphate + Xanthosine | cytosol | 3.1.3.5 | WP_026912951.1 | -
Guanylate cyclase | GTP => 3',5'-Cyclic GMP + Diphosphate | cytosol | 4.6.1.2 | WP_036726195.1 | -
3',5'-cyclic-nucleotide phosphodiesterase | 3',5'-Cyclic GMP + H2O => GMP + H+ | cytosol | 3.1.4.35 | WP_026909486.1 or WP_051472214.1 | -
Linear diguanylate phosphodiesterase | H2O + 5-Phosphoguanylyl(3->5)guanosine => 2 GMP + H+ | cytosol | - | - | -
Nucleoside-diphosphate kinase (ATP:GDP) | ATP + GDP <=> ADP + GTP | cytosol | 2.7.4.6 | WP_026912756.1 or WP_026912959.1 | -
Nucleoside-diphosphate kinase (ATP:UDP) | ATP + UDP <=> ADP + UTP | cytosol | 2.7.4.6 | WP_026912756.1 or WP_026912959.1 | -
Nucleoside triphosphate pyrophosphorylase (utp) | H2O + UTP => H+ + Diphosphate + UMP | cytosol | 3.6.1.8 | WP_051471623.1 | -
Ribonucleoside-triphosphate reductase (UTP) (flavodoxin) | UTP + Flavodoxin (reduced) - obsolete => DUTP + H2O + Flavodoxin (oxidized) - obsolete | cytosol | - | - | -
Nicotinate-nucleotide adenylyltransferase | ATP + H+ + Nicotinate D-ribonucleotide <=> Deamino-NAD+ + Diphosphate | cytosol | 2.7.7.18 | WP_051472229.1 | -
5'-nucleotidase (XMP) | H2O + Xanthosine 5'-phosphate => Phosphate + Xanthosine | periplasm | 3.1.3.5 | WP_051471488.1 | -
5'-nucleotidase (IMP) | H2O + IMP => Inosine + Phosphate | periplasm | 3.1.3.5 | WP_051471488.1 | -
5'-nucleotidase (UMP) | H2O + UMP => Phosphate + Uridine | periplasm | 3.1.3.5 | WP_051471488.1 | -
5'-nucleotidase (dCMP) | DCMP + H2O => Deoxycytidine + Phosphate | periplasm | 3.1.3.89 | WP_051471488.1 | -
5'-nucleotidase (CMP) | CMP + H2O => Cytidine + Phosphate | cytosol | 3.1.3.91 | WP_026912951.1 | -
5'-nucleotidase (CMP) | CMP + H2O => Cytidine + Phosphate | periplasm | 3.1.3.91 | WP_051471488.1 | -
5'-nucleotidase (dTMP) | DTMP + H2O => Phosphate + Thymidine | periplasm | 3.1.3.89 | WP_051471488.1 | -
5'-nucleotidase (dAMP) | DAMP + H2O => Deoxyadenosine + Phosphate | periplasm | 3.1.3.89 | WP_051471488.1 | -
5'-nucleotidase (AMP) | AMP + H2O => Adenosine + Phosphate | cytosol | 3.1.3.5 | WP_026912951.1 | -
Adenosine kinase | Adenosine + ATP => ADP + AMP + H+ | cytosol | 2.7.1.74 | WP_026910979.1 or WP_026912959.1 | -
5'-nucleotidase (AMP) | AMP + H2O => Adenosine + Phosphate | periplasm | 3.1.3.5 | WP_051471488.1 | -
5'-nucleotidase (dGMP) | DGMP + H2O => Deoxyguanosine + Phosphate | periplasm | 3.1.3.89 | WP_051471488.1 | -
5'-nucleotidase (GMP) | GMP + H2O => Guanosine + Phosphate | periplasm | 3.1.3.5 | WP_051471488.1 | -
Nucleoside-triphosphatase (GTP) | GTP + H2O => GDP + H+ + Phosphate | cytosol | 3.6.5.6 | WP_051472127.1 | -
Nucleoside triphosphate pyrophosphorylase (gtp) | GTP + H2O => GMP + H+ + Diphosphate | cytosol | 3.6.1.8 | WP_051471623.1 | -
Nucleoside triphosphate pyrophosphorylase (atp) | ATP + H2O => AMP + H+ + Diphosphate | cytosol | 3.6.1.8 | WP_051471623.1 | -
Pyruvate kinase(2) | H+ + Phosphoenolpyruvate + UDP => Pyruvate + UTP | cytosol | 2.7.1.40 | WP_026910147.1 | -
Pyruvate kinase(3) | GDP + H+ + Phosphoenolpyruvate => GTP + Pyruvate | cytosol | 2.7.1.40 | WP_026910147.1 | -
Ribonucleoside-diphosphate reductase (ADP) | ADP + Reduced thioredoxin => DADP + H2O + Oxidized thioredoxin | cytosol | 1.17.4.1 | WP_026910054.1 or WP_051470920.1 or (WP_026910275.1 and WP_051471132.1) | -
Deoxyadenylate kinase | ATP + DAMP <=> ADP + DADP | cytosol | 2.7.4.3 | WP_026912959.1 or WP_084270220.1 | -
Nucleoside-diphosphate kinase (ATP:dADP) | ATP + DADP <=> ADP + DATP | cytosol | 2.7.4.6 | WP_026912756.1 or WP_026912959.1 | -
DATP amine hydrolysis (spontaneous) | DATP + H+ + H2O => DITP + Ammonium | cytosol | - | none (spontaneous) | -
Nucleoside triphosphate pyrophosphorylase (ditp) | DITP + H2O => DIMP + H+ + Diphosphate | cytosol | 3.6.1.66 | WP_026912793.1 or WP_051471623.1 | -
5'-nucleotidase (dIMP) | DIMP + H2O => Deoxyinosine + Phosphate | cytosol | - | WP_026912951.1 | -
Nucleoside triphosphate pyrophosphorylase (datp) | DATP + H2O => DAMP + H+ + Diphosphate | cytosol | 3.6.1.19 | WP_051471623.1 | -
5'-nucleotidase (dAMP) | DAMP + H2O => Deoxyadenosine + Phosphate | cytosol | 3.1.3.89 | WP_026912951.1 | -
Ribonucleoside-diphosphate reductase (GDP) | GDP + Reduced thioredoxin => DGDP + H2O + Oxidized thioredoxin | cytosol | 1.17.4.1 | WP_026910054.1 or WP_051470920.1 or (WP_026910275.1 and WP_051471132.1) | -
Deoxyguanylate kinase (dGMP:ATP) | ATP + DGMP <=> ADP + DGDP | cytosol | 2.7.4.8 | WP_026911941.1 or WP_026912746.1 | -
Nucleoside-diphosphate kinase (ATP:dGDP) | ATP + DGDP <=> ADP + DGTP | cytosol | 2.7.4.6 | WP_026912756.1 or WP_026912959.1 | -
Nucleoside triphosphate pyrophosphorylase (dgtp) | DGTP + H2O => DGMP + H+ + Diphosphate | cytosol | 3.6.1.19 | WP_051471623.1 | -
5'-nucleotidase (dGMP) | DGMP + H2O => Deoxyguanosine + Phosphate | cytosol | 3.1.3.89 | WP_026912951.1 | -
Nucleoside triphosphate tripolyhydrolase | DGTP + H2O => Deoxyguanosine + Inorganic triphosphate | cytosol | 3.1.5.1 | WP_051471987.1 | -
Ribonucleoside-diphosphate reductase (UDP) | Reduced thioredoxin + UDP => DUDP + H2O + Oxidized thioredoxin | cytosol | 1.17.4.1 | WP_026910054.1 or WP_051470920.1 or (WP_026910275.1 and WP_051471132.1) | -

Genes: WP_084269400.1, WP_026912959.1, WP_026909415.1, WP_026912949.1, WP_036726195.1, WP_051472286.1, WP_026910979.1, WP_026912190.1, WP_026911118.1, WP_051472298.1, WP_051472145.1, WP_084270220.1, WP_026910972.1, WP_026911941.1, WP_026912746.1, WP_026910449.1, WP_036725309.1, WP_036725880.1, WP_051471165.1, WP_051471224.1, WP_051471272.1, WP_084269427.1, WP_084270046.1, WP_084270068.1, WP_084270069.1, WP_084270197.1, WP_026909566.1, WP_036726108.1, WP_051471623.1, WP_084270382.1, WP_026910528.1, WP_026912873.1, WP_084269889.1, WP_026912756.1, WP_051472229.1, WP_026912951.1, WP_051471293.1, WP_051471488.1, WP_051472127.1, WP_026912793.1, WP_036725807.1, WP_051471987.1, WP_026909486.1, WP_051472214.1, WP_051470992.1, WP_051471783.1, WP_026910147.1, WP_084270234.1, WP_026910054.1, WP_051470920.1, WP_026910275.1, WP_051471132.1, WP_026909900.1, WP_026912202.1, WP_026911598.1, WP_051472006.1, WP_026909836.1